# Starch and sucrose metabolism - Flaviflexus ciconiae
KEGG pathway flh00500
Organism: Flaviflexus ciconiae (Prokaryotes > Bacteria > Actinomycetota > Flaviflexus)
The steps and any description are KEGG's general ones. This genome's genes are matched to them by orthology.
Class: Metabolism > Carbohydrate metabolism

Trehalose biosynthesis, D-glucose-1P => trehalose (module M00565, partly present):
(1) D-Glucose 1-phosphate => ADP-glucose. Reaction R00948. No gene is listed for this step.
(2) ADP-glucose => Amylose. Reaction R02421. No gene is listed for this step.
(3) Amylose <=> Starch (R02110, EC 2.4.1.18). Catalysed by 1,4-alpha-glucan branching enzyme: glgB (EJ997_06845).
(4) Starch => Maltodextrin. Starch + n H2O <=> (n+1) Maltodextrin (R11261, EC 3.2.1.68). Catalysed by isoamylase: glgX (EJ997_06810), glgX (EJ997_02925).
(5) Maltodextrin <=> 1-alpha-D-[(1->4)-alpha-D-Glucosyl](n-1)-alpha-D-glucopyranoside (R01824, EC 5.4.99.15). Catalysed by (1->4)-alpha-D-glucan 1-alpha-D-glucosylmutase: treY (EJ997_02920).
(6) 1-alpha-D-[(1->4)-alpha-D-Glucosyl](n-1)-alpha-D-glucopyranoside => alpha,alpha-Trehalose. 1-alpha-D-[(1->4)-alpha-D-Glucosyl](n-1)-alpha-D-glucopyranoside + H2O <=> alpha,alpha-Trehalose + Maltodextrin (R11256, EC 3.2.1.141). Catalysed by maltooligosyltrehalose trehalohydrolase: treZ (EJ997_02915).

Further reactions:
D-Glucose 1-phosphate => UDP-glucose. UTP + D-Glucose 1-phosphate <=> Diphosphate + UDP-glucose (R00289, EC 2.7.7.9). Catalysed by UTP--glucose-1-phosphate uridylyltransferase: EJ997_02690.
Starch => D-Glucose 1-phosphate. Starch + Orthophosphate <=> Amylose + D-Glucose 1-phosphate (R02111, EC 2.4.1.1). Catalysed by glycogen phosphorylase: glgP (EJ997_08095); 4-alpha-glucanotransferase: malQ (EJ997_06355).
D-Glucose => D-Glucose 6-phosphate. ATP + D-Glucose <=> ADP + D-Glucose 6-phosphate (R00299, EC 2.7.1.2). Catalysed by glucokinase: EJ997_08890, EJ997_07105.
D-Glucose 6-phosphate <=> D-Fructose 6-phosphate (R00771, EC 5.3.1.9). Catalysed by glucose-6-phosphate isomerase: EJ997_05730.
alpha,alpha-Trehalose => alpha,alpha'-Trehalose 6-phosphate. alpha,alpha-Trehalose + Protein N(pi)-phospho-L-histidine <=> alpha,alpha'-Trehalose 6-phosphate + Protein histidine (R02780, EC 2.7.1.201). Catalysed by sugar PTS system EIIA component: EJ997_06345.
D-Glucose 1-phosphate + ADP-glucose => alpha-Maltose 1-phosphate. ADP-glucose + D-Glucose 1-phosphate <=> ADP + alpha-Maltose 1-phosphate (R11530, EC 2.4.1.342). Catalysed by alpha-maltose-1-phosphate synthase: glgA (EJ997_02625).
alpha-Maltose 1-phosphate => Amylose. alpha-Maltose 1-phosphate + Amylose(n) <=> Orthophosphate + Amylose(n+2) (R09994, EC 2.4.99.16). Catalysed by starch synthase (maltosyl-transferring): EJ997_06835.
6-Phospho-beta-D-glucosyl-(1,4)-D-glucose => D-Glucose 6-phosphate + D-Glucose. 6-Phospho-beta-D-glucosyl-(1,4)-D-glucose + H2O <=> D-Glucose + D-Glucose 6-phosphate (R00839, EC 3.2.1.86). Catalysed by 6-phospho-beta-glucosidase: EJ997_00735.
Starch <=> Dextrin + Maltose (R02112, EC 3.2.1.1, 3.2.1.133). Catalysed by cyclomaltodextrinase / maltogenic alpha-amylase / neopullulanase: EJ997_09900; maltose alpha-D-glucosyltransferase / alpha-amylase: treS (EJ997_06840).
Maltose => D-Glucose. Maltose + H2O <=> 2 D-Glucose (R00028, EC 3.2.1.20). Catalysed by alpha-glucosidase: EJ997_06890, EJ997_11855.
Maltose <=> alpha,alpha-Trehalose (R01557, EC 5.4.99.16). Catalysed by maltose alpha-D-glucosyltransferase / alpha-amylase: treS.
Maltose => Maltose 6'-phosphate. Protein N(pi)-phospho-L-histidine + Maltose <=> Protein histidine + Maltose 6'-phosphate (R04111, EC 2.7.1.208). Catalysed by sugar PTS system EIIA component: EJ997_06345.
Maltose => D-Glucose + Amylose. Amylose + n D-Glucose <=> n Maltose (R05196, EC 2.4.1.25). Catalysed by 4-alpha-glucanotransferase: malQ.
Cyclomaltodextrin => Maltodextrin. Cyclomaltodextrin + H2O <=> Maltodextrin (R03122, EC 3.2.1.54). Catalysed by cyclomaltodextrinase / maltogenic alpha-amylase / neopullulanase: EJ997_09900.
Maltodextrin => Maltose. Maltodextrin + H2O <=> Maltose (R11262, EC 3.2.1.1, 3.2.1.133). Catalysed by cyclomaltodextrinase / maltogenic alpha-amylase / neopullulanase: EJ997_09900; maltose alpha-D-glucosyltransferase / alpha-amylase: treS.
Sucrose => D-Glucose + D-Fructose. Sucrose + H2O <=> D-Fructose + D-Glucose (R00801, EC 3.2.1.20). Catalysed by alpha-glucosidase: EJ997_06890, EJ997_11855.
D-Fructose => D-Fructose 6-phosphate. ATP + D-Fructose <=> ADP + D-Fructose 6-phosphate (R00760, EC 2.7.1.4). Catalysed by fructokinase: EJ997_12355, EJ997_04340.
